Organism: Kushneria marisflavi SW32, genome GCF_002157205.1 (Gammaproteobacteria); 17 of 23 orthologous groups of one pathway present.

- AroG1, 3-deoxy-D-arabino-heptulosonate 7-phosphate (DAHP) synthase (COG0722; EC 2.5.1.54): B9H00_RS00860 (WP_086899061.1, 357 aa), B9H00_RS12575 (WP_086900933.1, 363 aa)
  D-erythrose 4-phosphate + phosphoenolpyruvate + H2O = 7-phospho-2-dehydro-3-deoxy-D-arabino-heptonate + phosphate
- AroB, 3-dehydroquinate synthetase (COG0337; EC 4.2.3.4): B9H00_RS12720 (WP_086901870.1, 360 aa)
  7-phospho-2-dehydro-3-deoxy-D-arabino-heptonate = 3-dehydroquinate + phosphate
- AroQ, 3-dehydroquinate dehydratase (COG0757; EC 4.2.1.10): B9H00_RS10015 (WP_086900536.1, 140 aa)
  3-dehydroquinate = 3-dehydroshikimate + H2O
- AroE, Shikimate 5-dehydrogenase (COG0169; EC 1.1.1.25): B9H00_RS04905 (WP_086899700.1, 273 aa)
  shikimate + NADP(+) = 3-dehydroshikimate + NADPH + H(+)
- AroK, Shikimate kinase (COG0703; EC 2.7.1.71): B9H00_RS12715 (WP_086900951.1, 189 aa)
  shikimate + ATP = 3-phosphoshikimate + ADP + H(+)
- AroA, 5-enolpyruvylshikimate-3-phosphate synthase (COG0128; EC 2.5.1.19): B9H00_RS15600 (WP_236944306.1, 749 aa)
  3-phosphoshikimate + phosphoenolpyruvate = 5-O-(1-carboxyvinyl)-3-phosphoshikimate + phosphate
- AroC, Chorismate synthase (COG0082; EC 4.2.3.5): B9H00_RS01700 (WP_086899198.1, 363 aa)
  5-O-(1-carboxyvinyl)-3-phosphoshikimate = chorismate + phosphate
- PheA, Chorismate mutase (COG1605; EC 5.4.99.5): B9H00_RS12825 (WP_086900968.1, 99 aa), B9H00_RS15595 (WP_086901423.1, 372 aa)
  chorismate = prephenate
- PheA2, Prephenate dehydratase (COG0077; EC 4.2.1.51): B9H00_RS15595 (WP_086901423.1, 372 aa)
  prephenate + H(+) = 3-phenylpyruvate + CO2 + H2O
- TyrA, Prephenate dehydrogenase (COG0287; EC 1.3.1.12): B9H00_RS09315 (WP_086900415.1, 290 aa), B9H00_RS15600 (WP_236944306.1, 749 aa)
  prephenate + NAD(+) = 3-(4-hydroxyphenyl)pyruvate + CO2 + NADH
- TrpE, Anthranilate/para-aminobenzoate synthases component I (COG0147): B9H00_RS14715 (WP_086901287.1, 455 aa), B9H00_RS14935 (WP_169713465.1, 495 aa)
- PabA, Anthranilate/para-aminobenzoate synthase component II (glutamine amidotransferase) (COG0512): B9H00_RS14940 (WP_086901319.1, 206 aa)
- TrpD, Anthranilate phosphoribosyltransferase glycosyltransferase domain (COG0547; EC 2.4.2.18): B9H00_RS14945 (WP_086901320.1, 342 aa)
  N-(5-phospho-beta-D-ribosyl)anthranilate + diphosphate = 5-phospho-alpha-D-ribose 1-diphosphate + anthranilate
- TrpF, Phosphoribosylanthranilate isomerase (COG0135; EC 5.3.1.24): B9H00_RS01640 (WP_086899186.1, 210 aa)
  N-(5-phospho-beta-D-ribosyl)anthranilate = 1-(2-carboxyphenylamino)-1-deoxy-D-ribulose 5-phosphate
- TrpC, Indole-3-glycerol phosphate synthase (COG0134; EC 4.1.1.48): B9H00_RS14950 (WP_086901321.1, 266 aa)
  1-(2-carboxyphenylamino)-1-deoxy-D-ribulose 5-phosphate + H(+) = (1S,2R)-1-C-(indol-3-yl)glycerol 3-phosphate + CO2 + H2O
- TrpA, Tryptophan synthase alpha chain (COG0159; EC 4.2.1.20): B9H00_RS09370 (WP_174678720.1, 273 aa)
  (1S,2R)-1-C-(indol-3-yl)glycerol 3-phosphate + L-serine = D-glyceraldehyde 3-phosphate + L-tryptophan + H2O
- TrpB, Tryptophan synthase beta chain (COG0133; EC 4.2.1.20): B9H00_RS09365 (WP_086901803.1, 442 aa)
  (1S,2R)-1-C-(indol-3-yl)glycerol 3-phosphate + L-serine = D-glyceraldehyde 3-phosphate + L-tryptophan + H2O
Not found in this genome: AroGA (COG2876), AroG2 (COG3200), AroD (COG0710), AroK2 (COG1685), AroH (COG4401), TrpB2 (COG1350)

Pathway or system: Aromatic amino acid biosynthesis.
